MapMan bin: RNA processing > organelle machinery > RNA modification > C-to-U RNA editing > PPR-type RNA editing factor activities > RNA editing factor (SLO2)
Species: Schrenkiella parvula
Database: MapMan bin assignment (PLAZA 5.0)
Identifier: 16.11.3.3.4.2
Parent bin: RNA processing > organelle machinery > RNA modification > C-to-U RNA editing > PPR-type RNA editing factor activities

Genes assigned to this bin (1):
- Sp3g27000
